FMN biosynthesis in Varanus komodoensis

Class: Cofactor biosynthesis. Proteins placed by automatic annotation (unreviewed entries).

Sub-pathway: FMN from riboflavin (ATP route)
Step 1 of 1: riboflavin kinase (EC 2.7.1.26). Genes: RFK (A0A8D2LFP7)
  riboflavin + ATP = FMN + ADP + H(+) [RHEA:14357]
